Protoporphyrin-IX biosynthesis in Cetobacterium ceti

Class: Porphyrin-containing compound metabolism. Proteins placed by automatic annotation (unreviewed entries).

Sub-pathway: 5-aminolevulinate from L-glutamyl-tRNA(Glu)
Step 1 of 2: glutamyl-tRNA reductase (EC 1.2.1.70). Genes: hemA (SAMN02745174_01962, A0A1T4PLR0)
  (S)-4-amino-5-oxopentanoate + tRNA(Glu) + NADP(+) = L-glutamyl-tRNA(Glu) + NADPH + H(+) [RHEA:12344]
Step 2 of 2: glutamate-1-semialdehyde 2,1-aminomutase (EC 5.4.3.8). Genes: hemL (SAMN02745174_01958, A0A1T4PNI5)
  (S)-4-amino-5-oxopentanoate = 5-aminolevulinate [RHEA:14265]

Sub-pathway: coproporphyrinogen-III from 5-aminolevulinate
Step 1 of 4: porphobilinogen synthase (EC 4.2.1.24). Genes: SAMN02745174_01959 (A0A1T4PLQ5)
  2 5-aminolevulinate = porphobilinogen + 2 H2O + H(+) [RHEA:24064]
